Organism: Avicennia marina
Source: MapMan bin assignment (PLAZA 5.0)

Genes assigned to this bin (3):
- MSTRG.15453
- MSTRG.3010
- MSTRG.3351

MapMan bin: Protein modification > targeting peptide maturation > mitochondrion > MPP mitochondrial signal peptidase heterodimer > subunit beta
Identifier: 18.11.2.2.2
Parent bin: Protein modification > targeting peptide maturation > mitochondrion > MPP mitochondrial signal peptidase heterodimer
